One subsystem of EMBL GEMs Bifidobacterium saguini DSM 23967, a genome-scale metabolic model of Bifidobacterium saguini DSM 23967: 6 reactions and 5 genes.
The model file names no subsystems; reactions are grouped by the subsystem or pathway that their identifiers have in BiGG, VMH, KEGG or MetaCyc, so a group may be only a fragment of its pathway.

1. Alpha amylase, EC 3.2.1.1
   Starch → Dextrin  (extracellular space)
   Genes: WP_051917228.1

2. Arabinose reductase, EC 1.1.1.2, 1.1.1.21
   L-Arabinose + H+ + NADPH ⇌ NADP+ + L Arabinitol  (cytosol)
   Genes: WP_033890008.1

3. Alpha N arabinofuranosidase
   3 H2O + Alpha L Arabinan → 3 L-Arabinose  (extracellular space)
   Genes: WP_033891531.1

4. Maltodextrin glucosidase  dextrin
   2 H2O + Dextrin → 2 D-Glucose  (cytosol)
   Genes: WP_033889484.1

5. Salicin 6 phosphate glucohydrolase, EC 3.2.1.86
   H2O + Salicin 6-phosphate → D-Glucose 6-phosphate + 2 Hydroxymethyl phenol  (cytosol)
   Genes: WP_033889657.1

6. Tartrate decarboxylase, EC 4.1.1.73
   H+ + L-tartrate → CO2 + (R)-Glycerate  (cytosol)

Subsystem: Carbohydrates and related molecules